A KEGG organism pathway
Organism: Erwinia pyri (Prokaryotes > Bacteria > Enterobacteria > Erwinia)
Genes are placed on KEGG's reference pathway by orthology. The organism may not use every step.

## Reaction sequence 1 (genes listed for only part of it)
Step 1: L-Methionine => S-Adenosyl-L-methionine. Orthophosphate + Diphosphate + S-Adenosyl-L-methionine <=> ATP + L-Methionine + H2O (R00177, EC 2.5.1.6). Catalysed by S-adenosylmethionine synthetase: metK (Q3V30_04005).
Step 2: S-Adenosyl-L-methionine => S-Adenosylmethioninamine. S-Adenosyl-L-methionine + H+ <=> S-Adenosylmethioninamine + CO2 (R00178, EC 4.1.1.50). Catalysed by S-adenosylmethionine decarboxylase: speD (Q3V30_17495).
Step 3: S-Adenosylmethioninamine => 5'-Methylthioadenosine. S-Adenosylmethioninamine + Putrescine <=> 5'-Methylthioadenosine + Spermidine (R01920, EC 2.5.1.16). Catalysed by spermidine synthase: speE (Q3V30_17490).
Step 4: 5'-Methylthioadenosine => 5-Methylthio-D-ribose. 5'-Methylthioadenosine + H2O <=> Adenine + 5-Methylthio-D-ribose (R01401, EC 3.2.2.9). Catalysed by adenosylhomocysteine nucleosidase: mtnN (Q3V30_17335).
Step 5: 5-Methylthio-D-ribose => S-Methyl-5-thio-D-ribose 1-phosphate. ATP + 5-Methylthio-D-ribose <=> ADP + S-Methyl-5-thio-D-ribose 1-phosphate (R04143, EC 2.7.1.100). Catalysed by 5-methylthioribose kinase: mtnK (Q3V30_16875).
  Alternative to steps 4-5: 5'-Methylthioadenosine => S-Methyl-5-thio-D-ribose 1-phosphate. 5'-Methylthioadenosine + Orthophosphate <=> Adenine + S-Methyl-5-thio-D-ribose 1-phosphate (R01402, EC 2.4.2.28). Catalysed by purine-nucleoside/S-methyl-5'-thioadenosine phosphorylase / adenosine deaminase: yfiH (Q3V30_05165), Q3V30_18475.
Step 6: S-Methyl-5-thio-D-ribose 1-phosphate <=> S-Methyl-5-thio-D-ribulose 1-phosphate (R04420, EC 5.3.1.23). Catalysed by methylthioribose-1-phosphate isomerase: mtnA (Q3V30_16880).
Step 7: S-Methyl-5-thio-D-ribulose 1-phosphate => 2,3-Diketo-5-methylthiopentyl-1-phosphate. S-Methyl-5-thio-D-ribulose 1-phosphate <=> 2,3-Diketo-5-methylthiopentyl-1-phosphate + H2O (R07392, EC 4.2.1.109). Catalysed by methylthioribulose-1-phosphate dehydratase: Q3V30_16910.
Step 8: 2,3-Diketo-5-methylthiopentyl-1-phosphate => 2-Hydroxy-3-keto-5-methylthiopentenyl-1-phosphate. Reaction R07393. No gene is listed for this step.
Step 9: 2-Hydroxy-3-keto-5-methylthiopentenyl-1-phosphate => 1,2-Dihydroxy-5-(methylthio)pent-1-en-3-one. Reaction R07394. No gene is listed for this step.
  Alternative to steps 8-9: 2,3-Diketo-5-methylthiopentyl-1-phosphate => 1,2-Dihydroxy-5-(methylthio)pent-1-en-3-one. 2,3-Diketo-5-methylthiopentyl-1-phosphate + H2O <=> 1,2-Dihydroxy-5-(methylthio)pent-1-en-3-one + Orthophosphate (R07395, EC 3.1.3.77). Catalysed by enolase-phosphatase E1: mtnC (Q3V30_16905).
Step 10: 1,2-Dihydroxy-5-(methylthio)pent-1-en-3-one => 4-Methylthio-2-oxobutanoic acid. 1,2-Dihydroxy-5-(methylthio)pent-1-en-3-one + Oxygen <=> 4-Methylthio-2-oxobutanoic acid + Formate (R07364, EC 1.13.11.54). Catalysed by 1,2-dihydroxy-3-keto-5-methylthiopentene dioxygenase: Q3V30_16900.
Step 11: 4-Methylthio-2-oxobutanoic acid => L-Methionine. 4-Methylthio-2-oxobutanoic acid + L-Glutamate <=> L-Methionine + 2-Oxoglutarate (R07396, EC 2.6.1.57). Catalysed by aromatic-amino-acid transaminase: Q3V30_19480.

## Reaction sequence 2 (genes listed for only part of it)
Step 1: L-Aspartate => 4-Phospho-L-aspartate. ATP + L-Aspartate <=> ADP + 4-Phospho-L-aspartate (R00480, EC 2.7.2.4). Catalysed by aspartate kinase: lysC (Q3V30_19700); bifunctional aspartokinase / homoserine dehydrogenase 1: thrA (Q3V30_18030); bifunctional aspartokinase / homoserine dehydrogenase 2: Q3V30_20540.
Step 2: 4-Phospho-L-aspartate => L-Aspartate 4-semialdehyde. L-Aspartate 4-semialdehyde + Orthophosphate + NADP+ <=> 4-Phospho-L-aspartate + NADPH + H+ (R02291, EC 1.2.1.11). Catalysed by aspartate-semialdehyde dehydrogenase: asd (Q3V30_01605).
Step 3: L-Aspartate 4-semialdehyde <=> L-Homoserine. L-Homoserine + NAD+ <=> L-Aspartate 4-semialdehyde + NADH + H+ (R01773, EC 1.1.1.3). Catalysed by bifunctional aspartokinase / homoserine dehydrogenase 1: thrA; bifunctional aspartokinase / homoserine dehydrogenase 2: Q3V30_20540. Alternatively: L-Homoserine + NADP+ <=> L-Aspartate 4-semialdehyde + NADPH + H+ (R01775, EC 1.1.1.3). Catalysed by bifunctional aspartokinase / homoserine dehydrogenase 1: thrA; bifunctional aspartokinase / homoserine dehydrogenase 2: Q3V30_20540.
Step 4: L-Homoserine <=> O-Succinyl-L-homoserine. Succinyl-CoA + L-Homoserine <=> CoA + O-Succinyl-L-homoserine (R01777, EC 2.3.1.46). Catalysed by homoserine O-succinyltransferase/O-acetyltransferase: metA (Q3V30_19790).
Step 5: O-Succinyl-L-homoserine => L-Cystathionine. O-Succinyl-L-homoserine + L-Cysteine <=> L-Cystathionine + Succinate (R03260, EC 2.5.1.48). Catalysed by cystathionine gamma-synthase: metB (Q3V30_20545).
Step 6: From the product of step 3: L-Homoserine => O-Phospho-L-homoserine. ATP + L-Homoserine <=> ADP + O-Phospho-L-homoserine (R01771, EC 2.7.1.39). Catalysed by homoserine kinase: thrB (Q3V30_18025).
Step 7: O-Phospho-L-homoserine => L-Cystathionine. Reaction R13363. No gene is listed for this step.
Step 8: L-Cystathionine => L-Homocysteine. L-Cystathionine + H2O <=> L-Homocysteine + Ammonia + Pyruvate (R01286, EC 4.4.1.13). Catalysed by cysteine-S-conjugate beta-lyase: metC (Q3V30_03455); cysteine-S-conjugate beta-lyase: Q3V30_09595, Q3V30_12220.
Step 9: L-Homocysteine => L-Methionine. 5-Methyltetrahydrofolate + L-Homocysteine <=> Tetrahydrofolate + L-Methionine (R00946, EC 2.1.1.13). Catalysed by 5-methyltetrahydrofolate--homocysteine methyltransferase: metH (Q3V30_19750). Alternatively: 5-Methyltetrahydropteroyltri-L-glutamate + L-Homocysteine <=> Tetrahydropteroyltri-L-glutamate + L-Methionine (R04405, EC 2.1.1.14). Catalysed by 5-methyltetrahydropteroyltriglutamate--homocysteine methyltransferase: Q3V30_10240, metE (Q3V30_20130).

## Reaction sequence 3
Step 1: L-Serine <=> O-Acetyl-L-serine. L-Serine + Acetyl-CoA <=> O-Acetyl-L-serine + CoA (R00586, EC 2.3.1.30). Catalysed by serine O-acetyltransferase: cysE (Q3V30_20840).
Step 2: O-Acetyl-L-serine + Hydrogen sulfide => L-Cysteine. O-Acetyl-L-serine + Hydrogen sulfide <=> L-Cysteine + Acetate (R00897, EC 2.5.1.47). Catalysed by cysteine synthase: Q3V30_04855.

## Reaction sequence 4 (genes listed for only part of it)
Step 1: L-Methionine => S-Adenosyl-L-methionine. Reaction R00177 (metK), as in step 1 of reaction sequence 1.
Step 2: S-Adenosyl-L-methionine => S-Adenosyl-L-homocysteine. Reaction R10404. No gene is listed for this step.
Step 3: S-Adenosyl-L-homocysteine => S-Ribosyl-L-homocysteine. S-Adenosyl-L-homocysteine + H2O <=> S-Ribosyl-L-homocysteine + Adenine (R00194, EC 3.2.2.9). Catalysed by adenosylhomocysteine nucleosidase: mtnN.
Step 4: S-Ribosyl-L-homocysteine => L-Homocysteine. S-Ribosyl-L-homocysteine <=> (S)-4,5-Dihydroxypentane-2,3-dione + L-Homocysteine (R01291, EC 4.4.1.21). Catalysed by S-ribosylhomocysteine lyase: luxS (Q3V30_05075).
Step 5: L-Homocysteine => L-Cystathionine. Reaction R10305. No gene is listed for this step.
Step 6: L-Cystathionine <=> L-Cysteine. Reaction R01001. No gene is listed for this step.

## Further reactions
  S-Adenosyl-L-methionine => S-Adenosyl-L-homocysteine. S-Adenosyl-L-methionine + DNA cytosine <=> S-Adenosyl-L-homocysteine + 5-Methylcytosine in DNA (R04858, EC 2.1.1.37). Catalysed by DNA (cytosine-5)-methyltransferase 1: Q3V30_13135.
  L-Methionine => Methanethiol. L-Methionine + H2O <=> Methanethiol + Ammonia + 2-Oxobutanoate (R00654, EC 4.4.1.11). Catalysed by methionine-gamma-lyase: Q3V30_17470.
  S-Adenosyl-L-methionine => N-Acyl-L-homoserine lactone + 5'-Methylthioadenosine. Acyl-[acyl-carrier protein] + S-Adenosyl-L-methionine <=> Acyl-carrier protein + 5'-Methylthioadenosine + N-Acyl-L-homoserine lactone (R08940, EC 2.3.1.184). Catalysed by acyl homoserine lactone synthase: Q3V30_13655; acyl homoserine lactone synthase: Q3V30_04295, Q3V30_15925.
  1,2-Dihydroxy-5-(methylthio)pent-1-en-3-one => 3-(Methylthio)propanoate. 1,2-Dihydroxy-5-(methylthio)pent-1-en-3-one + Oxygen <=> 3-(Methylthio)propanoate + Formate + CO (R07363, EC 1.13.11.53). Catalysed by 1,2-dihydroxy-3-keto-5-methylthiopentene dioxygenase: Q3V30_16900.
  L-Homocysteine => L-Methionine. S-Methyl-L-methionine + L-Homocysteine <=> 2 L-Methionine (R11063, EC 2.1.1.10). Catalysed by homocysteine S-methyltransferase: mmuM (Q3V30_05300).
  L-Homoserine => O-Acetyl-L-homoserine. Acetyl-CoA + L-Homoserine <=> CoA + O-Acetyl-L-homoserine (R01776, EC 2.3.1.31). Catalysed by homoserine O-succinyltransferase/O-acetyltransferase: metA.
  O-Acetyl-L-homoserine => L-Homocysteine. O-Acetyl-L-homoserine + Thiosulfate + Thioredoxin + H+ <=> L-Homocysteine + Sulfite + Thioredoxin disulfide + Acetate (R02026). Catalysed by cystathionine gamma-synthase: metB.
  O-Acetyl-L-homoserine => L-Cystathionine. O-Acetyl-L-homoserine + L-Cysteine <=> L-Cystathionine + Acetate (R03217, EC 2.5.1.48). Catalysed by cystathionine gamma-synthase: metB.
  O-Succinyl-L-homoserine => 2-Oxobutanoate. O-Succinyl-L-homoserine + H2O <=> 2-Oxobutanoate + Succinate + Ammonia (R00999, EC 2.5.1.48). Catalysed by cystathionine gamma-synthase: metB.
  2-Oxobutanoate <=> (S)-2-Aminobutanoate. (S)-2-Aminobutanoate + 2-Oxoglutarate <=> 2-Oxobutanoate + L-Glutamate (R10991, EC 2.6.1.42). Catalysed by branched-chain amino acid aminotransferase: Q3V30_20395.
  (S)-2-Aminobutanoate => gamma-L-Glutamyl-L-2-aminobutyrate. ATP + L-Glutamate + (S)-2-Aminobutanoate <=> ADP + Orthophosphate + gamma-L-Glutamyl-L-2-aminobutyrate (R10993, EC 6.3.2.2). Catalysed by glutamate---cysteine ligase: gshA (Q3V30_05070).
  O-Succinyl-L-homoserine => L-Homocysteine. O-Succinyl-L-homoserine + Hydrogen sulfide <=> L-Homocysteine + Succinate (R01288, EC 2.5.1.48). Catalysed by cystathionine gamma-synthase: metB.
  L-Cysteine <=> Pyruvate. L-Cysteine + H2O <=> Hydrogen sulfide + Pyruvate + Ammonia (R00782, EC 4.4.1.13, 4.4.1.28). Catalysed by cysteine-S-conjugate beta-lyase: metC; cysteine-S-conjugate beta-lyase: Q3V30_09595, Q3V30_12220; L-cysteine desulfidase: Q3V30_16210.
  3-Sulfino-L-alanine => 3-Sulfinylpyruvate. 3-Sulfino-L-alanine + 2-Oxoglutarate <=> 3-Sulfinylpyruvate + L-Glutamate (R02619, EC 2.6.1.1). Catalysed by aspartate aminotransferase: Q3V30_13950.
  Mercaptopyruvate => Pyruvate. Mercaptopyruvate + Thioredoxin <=> Hydrogen sulfide + Pyruvate + Thioredoxin disulfide (R03105, EC 2.8.1.2). Catalysed by thiosulfate/3-mercaptopyruvate sulfurtransferase: sseA (Q3V30_05610).
  L-Cysteine <=> Mercaptopyruvate. L-Cysteine + 2-Oxoglutarate <=> Mercaptopyruvate + Glutamate (R00896, EC 2.6.1.1). Catalysed by aspartate aminotransferase: Q3V30_13950.
  L-Cysteate <=> 3-Sulfopyruvate. L-Cysteate + 2-Oxoglutarate <=> 3-Sulfopyruvate + L-Glutamate (R02433, EC 2.6.1.1). Catalysed by aspartate aminotransferase: Q3V30_13950.
  D-Cysteine => Pyruvate. D-Cysteine + H2O <=> Hydrogen sulfide + Ammonia + Pyruvate (R01874, EC 4.4.1.15). Catalysed by D-cysteine desulfhydrase: Q3V30_12610.
  L-Cystine => Thiocysteine. L-Cystine + H2O <=> Pyruvate + Ammonia + Thiocysteine (R02408, EC 4.4.1.13). Catalysed by cysteine-S-conjugate beta-lyase: metC; cysteine-S-conjugate beta-lyase: Q3V30_09595, Q3V30_12220.
  L-Serine => Dehydroalanine. L-Serine <=> Dehydroalanine + H2O (R00590, EC 4.3.1.17). Catalysed by L-serine dehydratase: sdaA (Q3V30_11520).
  O-Phospho-L-serine <=> 3-Phosphonooxypyruvate. O-Phospho-L-serine + 2-Oxoglutarate <=> 3-Phosphonooxypyruvate + L-Glutamate (R04173, EC 2.6.1.52). Catalysed by phosphoserine aminotransferase: serC (Q3V30_14050).
  3-Phosphonooxypyruvate <=> 3-Phospho-D-glycerate. 3-Phospho-D-glycerate + NAD+ <=> 3-Phosphonooxypyruvate + NADH + H+ (R01513, EC 1.1.1.95). Catalysed by D-3-phosphoglycerate dehydrogenase / 2-oxoglutarate reductase: serA (Q3V30_04070), Q3V30_09780, Q3V30_17525.
  O-Phospho-L-serine => L-Cysteine. O-Phospho-L-serine + Hydrogen sulfide <=> L-Cysteine + Orthophosphate (R07274, EC 2.5.1.47). Catalysed by cysteine synthase: Q3V30_04855.
  O-Acetyl-L-serine => S-Sulfo-L-cysteine. O-Acetyl-L-serine + Thiosulfate <=> S-Sulfo-L-cysteine + Acetate (R03132, EC 2.5.1.144). Catalysed by S-sulfo-L-cysteine synthase (O-acetyl-L-serine-dependent): cysM (Q3V30_06020).
  L-Methionine S-oxide => L-Methionine. L-Methionine + Thioredoxin disulfide + H2O <=> L-Methionine S-oxide + Thioredoxin (R02025, EC 1.8.4.14). Catalysed by L-methionine (R)-S-oxide reductase: Q3V30_11615.
  (2R)-3-Sulfolactate <=> 3-Sulfopyruvate. (2R)-3-Sulfolactate + NAD+ <=> 3-Sulfopyruvate + NADH + H+ (R07136, EC 1.1.1.37). Catalysed by malate dehydrogenase: mdh (Q3V30_02435).

## Other genes on the map
  cysK (Q3V30_06055): (GenBank) cysteine synthase

Name of this pathway: Cysteine and methionine metabolism - Erwinia pyri
KEGG pathway epi00270
Class: Metabolism > Amino acid metabolism

Cysteine and methionine are sulfur-containing amino acids. Cysteine is synthesized from serine through different pathways in different organism groups. In bacteria and plants, cysteine is converted from serine (via acetylserine) by transfer of hydrogen sulfide. In animals, methionine-derived homocysteine is used as sulfur source and its condensation product with serine (cystathionine) is converted to cysteine. Cysteine is metabolized to pyruvate in multiple routes. Methionine is an essential amino acid, which animals cannot synthesize. In bacteria and plants, methionine is synthesized from aspartate. S-Adenosylmethionine (SAM), synthesized from methionine and ATP, is a methyl group donor in many important transfer reactions including DNA methylation for regulation of gene expression. SAM may also be used to regenerate methionine in the methionine salvage pathway.

## Modules complete in this genome
  Cysteine biosynthesis, serine => cysteine (M00021)
  Methionine salvage pathway (M00034)
  Methionine biosynthesis, aspartate => homoserine => methionine (M00017)
